Glycine biosynthesis in Legionella jordanis

Class: Amino-acid biosynthesis. Proteins placed by automatic annotation (unreviewed entries).

Sub-pathway: glycine from L-serine
Step 1 of 1: glycine hydroxymethyltransferase (EC 2.1.2.1). Genes: glyA (Ljor_0868, A0A0W0V8Y7)
  (6R)-5,10-methylene-5,6,7,8-tetrahydrofolate + glycine + H2O = (6S)-5,6,7,8-tetrahydrofolate + L-serine [RHEA:15481]
